Organism: Actinidia chinensis
Source: MapMan bin assignment (PLAZA 5.0)

Genes assigned to this bin (2):
- Actinidia16309
- Actinidia28459

MapMan bin: Lipid metabolism > glycerolipid biosynthesis > phosphatidylethanolamine > mitochondrial phosphatidylserine decarboxylation pathway > phosphatidylserine-transfer-dependent route > UPS2-Mdm35 phospholipid transfer complex > component UPS2
Identifier: 5.2.4.3.1.1.1
Parent bin: Lipid metabolism > glycerolipid biosynthesis > phosphatidylethanolamine > mitochondrial phosphatidylserine decarboxylation pathway > phosphatidylserine-transfer-dependent route > UPS2-Mdm35 phospholipid transfer complex
